MapMan bin: Cell cycle organisation > DNA replication > maturation > ribonuclease H2 complex
Species: Tarenaya hassleriana
Database: MapMan bin assignment (PLAZA 5.0)
Identifier: 13.2.4.1
Parent bin: Cell cycle organisation > DNA replication > maturation
Child terms with annotated genes: Cell cycle organisation > DNA replication > maturation > ribonuclease H2 complex > subunit A (1); Cell cycle organisation > DNA replication > maturation > ribonuclease H2 complex > subunit B (1); Cell cycle organisation > DNA replication > maturation > ribonuclease H2 complex > subunit C (1)

Cell cycle organisation > DNA replication > maturation > ribonuclease H2 complex > subunit A (1):
THA.LOC104824207

Cell cycle organisation > DNA replication > maturation > ribonuclease H2 complex > subunit B (1):
THA.LOC104811993

Cell cycle organisation > DNA replication > maturation > ribonuclease H2 complex > subunit C (1):
THA.LOC104824253
